O-Antigen nucleotide sugar biosynthesis - Kwoniella pini
KEGG pathway kpin00541
Organism: Kwoniella pini (Eukaryotes > Fungi > Basidiomycetes > Tremellomycetes)
Derived from the reference map by orthology, which does not show that the pathway is active here.
Class: Metabolism > Glycan biosynthesis and metabolism

## GDP-L-Fuc biosynthesis, GDP-Man => GDP-L-Fuc (module M01016, complete in this genome)
Step 1: GDP-mannose => GDP-4-dehydro-6-deoxy-D-mannose. GDP-mannose <=> GDP-4-dehydro-6-deoxy-D-mannose + H2O (R00888, EC 4.2.1.47). Catalysed by GDPmannose 4,6-dehydratase: I206_103096 (30170269).
Step 2: GDP-4-dehydro-6-deoxy-D-mannose => GDP-L-fucose. GDP-L-fucose + NADP+ <=> GDP-4-dehydro-6-deoxy-D-mannose + NADPH + H+ (R05692, EC 1.1.1.271). Catalysed by GDP-L-fucose synthase: I206_100844 (30168851).

## Further reactions
UDP-glucose => UDP-glucuronate. UDP-glucose + H2O + 2 NAD+ <=> UDP-glucuronate + 2 NADH + 2 H+ (R00286, EC 1.1.1.22). Catalysed by UDPglucose 6-dehydrogenase: I206_107834 (30174535).
D-Mannose 1-phosphate <=> GDP-mannose. GTP + D-Mannose 1-phosphate <=> Diphosphate + GDP-mannose (R00885, EC 2.7.7.13). Catalysed by mannose-1-phosphate guanylyltransferase: I206_105452 (30172011), I206_106596 (30175882).
Ferricytochrome b5 => Ferrocytochrome b5. NADH + 2 Ferricytochrome b5 <=> NAD+ + 2 Ferrocytochrome b5 + H+ (R00100, EC 1.6.2.2). Catalysed by cytochrome-b5 reductase: I206_102990 (30171712), I206_104271 (30172522), I206_106739 (30175742).
D-Glucose 1-phosphate <=> UDP-glucose. UTP + D-Glucose 1-phosphate <=> Diphosphate + UDP-glucose (R00289, EC 2.7.7.9). Catalysed by UTP--glucose-1-phosphate uridylyltransferase: I206_100278 (30169416).
N-Acetyl-alpha-D-glucosamine 1-phosphate => UDP-N-acetyl-alpha-D-glucosamine. UTP + N-Acetyl-alpha-D-glucosamine 1-phosphate <=> Diphosphate + UDP-N-acetyl-alpha-D-glucosamine (R00416, EC 2.7.7.23). Catalysed by UDP-N-acetylglucosamine/UDP-N-acetylgalactosamine diphosphorylase: I206_106863 (30173960).

## Modules complete in this genome
GDP-L-Fuc biosynthesis, GDP-Man => GDP-L-Fuc (M01016)
